Organism: Morus notabilis
Source: PlantRegMap
Method: promoter motif matches that lie in conserved elements or pass the FunTFBS conservation filter

Targets with a functional binding site (FunTFBS) (18):
hypothetical, L484_000711, L484_004073, L484_005212, L484_007096, L484_008087, L484_009054, L484_009853, L484_010830, L484_011908, L484_012086, L484_017525, L484_022141, L484_023151, L484_023299, L484_024399, L484_026799, L484_028037

Targets with a motif in a conserved element (30):
L484_015358, L484_000949, L484_023765, L484_016724, L484_002768, L484_015194, L484_008546, L484_008140, L484_008397, L484_024942, L484_016240, L484_006843, L484_007381, L484_004705, L484_012546, L484_022996, L484_021328, L484_004508, L484_008411, L484_010343, L484_009788, L484_017006, L484_011285, L484_008311, L484_004033,
L484_011372, L484_026282, L484_004931, L484_002769, L484_002709

Regulon: L484_010615 targets
